Path2Models BMID000000140986: One carbon pool by folate
Organism: Caulobacter sp. (strain K31)
27 reactions and 28 genes.
The model assigns no subsystems; reactions are grouped by the KEGG pathway of their KEGG reaction, so a group may be only a fragment of its pathway. Arrows are two-way because the pipeline did not curate directions.

1. 5,10-Methylenetetrahydrofolate:dUMP C-methyltransferase, EC 2.1.1.45
   (6R)-5,10-methylenetetrahydrofolate + dUMP <=> dTMP + dihydrofolate(2-)  (intracellular)
   Genes: Caul_2001 or Caul_3385 or MetaCyc_GH0Y_2014_MONOMER or MetaCyc_GH0Y_3416_MONOMER

2. 5,6,7,8-tetrahydrofolate:NAD+ oxidoreductase, EC 1.5.1.3
   H(+) + NADH(2-) + dihydrofolate(2-) <=> (6S)-5,6,7,8-tetrahydrofolate + NAD(+)  (intracellular)
   Genes: Caul_3387

3. dihydrofolate:NAD+ oxidoreductase, EC 1.5.1.3
   H(+) + NADH(2-) + folate <=> dihydrofolate(2-) + NAD(+)  (intracellular)
   Genes: Caul_3387

4. 5,6,7,8-tetrahydrofolate:NADP+ oxidoreductase, EC 1.5.1.3
   H(+) + dihydrofolate(2-) + NADPH <=> NADP(+) + (6S)-5,6,7,8-tetrahydrofolate  (intracellular)
   Genes: Caul_3387 or MetaCyc_GH0Y_3418_MONOMER

5. dihydrofolate:NADP+ oxidoreductase, EC 1.5.1.3
   H(+) + NADPH + folate <=> dihydrofolate(2-) + NADP(+)  (intracellular)
   Genes: Caul_3387

6. 5-methyltetrahydrofolate:NADP+ oxidoreductase, EC 1.5.1.20, 1.7.99.5
   H(+) + (6R)-5,10-methylenetetrahydrofolate + NADPH <=> 5-methyltetrahydrofolate(2-) + NADP(+)  (intracellular)
   Genes: Caul_3409

7. 5-Methyltetrahydrofolate:L-homocysteine S-methyltransferase, EC 2.1.1.13, 2.1.1.14
   L-methionine zwitterion + (6S)-5,6,7,8-tetrahydrofolate <=> homocysteine zwitterion + 5-methyltetrahydrofolate(2-)  (intracellular)
   Genes: Caul_3402 or Caul_3407 or MetaCyc_GH0Y_3433_MONOMER

8. 5-methyltetrahydrofolate:NAD+ oxidoreductase, EC 1.5.1.20
   H(+) + NADH(2-) + (6R)-5,10-methylenetetrahydrofolate <=> 5-methyltetrahydrofolate(2-) + NAD(+)  (intracellular)
   Genes: Caul_3409 or MetaCyc_GH0Y_3440_MONOMER

9. 5-methyltetrahydrofolate:ferredoxin oxidoreductase, EC 1.5.7.1
   2 H(+) + 2 reduced ferredoxin + (6R)-5,10-methylenetetrahydrofolate <=> 2 oxidized ferredoxin + 5-methyltetrahydrofolate(2-)  (intracellular)
   Genes: Caul_3409

10. Trimethylsulfonium:tetrahydrofolate N-methyltransferase, EC 2.1.1.19
   H(+) + 5-methyltetrahydrofolate(2-) + dimethyl sulfide <=> trimethylsulfonium + (6S)-5,6,7,8-tetrahydrofolate  (intracellular)

11. 10-Formyltetrahydrofolate:5'-phosphoribosylglycinamide formyltransferase, EC 2.1.2.2
   H(+) + N(2)-formyl-N(1)-(5-phospho-D-ribosyl)glycinamide(2-) + (6S)-5,6,7,8-tetrahydrofolate <=> 10-formyltetrahydrofolate(2-) + N(1)-(5-phospho-D-ribosyl)glycinamide(1-)  (intracellular)
   Genes: Caul_2544 or Caul_4782 or MetaCyc_GH0Y_2560_MONOMER

12. 10-Formyltetrahydrofolate:5'-phosphoribosyl-5-amino-4-imidazolecarboxamide formyltransferase, EC 2.1.2.3
   10-formyltetrahydrofolate(2-) + 5-amino-1-(5-phospho-D-ribosyl)imidazole-4-carboxamide(2-) <=> 5-formamido-1-(5-phospho-D-ribosyl)imidazole-4-carboxamide(2-) + (6S)-5,6,7,8-tetrahydrofolate  (intracellular)
   Genes: Caul_4782 or Caul_2544 or MetaCyc_GH0Y_4835_MONOMER

13. 5,10-Methylenetetrahydrofolate:glycine hydroxymethyltransferase, EC 2.1.2.1
   (6R)-5,10-methylenetetrahydrofolate + H2O + glycine <=> L-serine + (6S)-5,6,7,8-tetrahydrofolate  (intracellular)
   Genes: Caul_3047 or Caul_4387 or MetaCyc_GH0Y_3929_MONOMER or MetaCyc_GH0Y_3074_MONOMER

14. S-aminomethyldihydrolipoylprotein:(6S)-tetrahydrofolate aminomethyltransferase (ammonia-forming), EC 2.1.2.10
   NH4(+) + dihydrolipoylprotein + (6R)-5,10-methylenetetrahydrofolate <=> (6S)-5,6,7,8-tetrahydrofolate + S(8)-aminomethyldihydrolipoylprotein  (intracellular)
   Genes: Caul_4387 or Caul_3047

15. 10-Formyltetrahydrofolate amidohydrolase, EC 3.5.1.10
   H2O + 10-formyltetrahydrofolate(2-) <=> H(+) + formate + (6S)-5,6,7,8-tetrahydrofolate  (intracellular)
   Genes: Caul_1110 or Caul_2361 or MetaCyc_GH0Y_1114_MONOMER or MetaCyc_GH0Y_2377_MONOMER

16. Formate:tetrahydrofolate ligase (ADP-forming), EC 3.5.4.9, 6.3.4.3
   ATP + formate + (6S)-5,6,7,8-tetrahydrofolate <=> 10-formyltetrahydrofolate(2-) + ADP + phosphate  (intracellular)
   Genes: Caul_2544 or Caul_4782 or MetaCyc_GH0Y_1727_MONOMER

17. 5,10-Methenyltetrahydrofolate 5-hydrolase (decyclizing), EC 3.5.4.9, 6.3.4.3
   H2O + (6R)-5,10-methenyltetrahydrofolate <=> H(+) + 10-formyltetrahydrofolate(2-)  (intracellular)
   Genes: Caul_1714 or MetaCyc_GH0Y_1727_MONOMER

18. 10-Formyltetrahydrofolate:L-methionyl-tRNA N-formyltransferase, EC 2.1.2.9
   (6S)-5,6,7,8-tetrahydrofolate + N-formylmethionyl-tRNA(fMet) <=> 10-formyltetrahydrofolate(2-) + Met-tRNA(Met)  (intracellular)
   Genes: Caul_4568

19. R04326, EC 2.1.2.2
   H2O + N(1)-(5-phospho-D-ribosyl)glycinamide(1-) + (6R)-5,10-methenyltetrahydrofolate <=> 2 H(+) + N(2)-formyl-N(1)-(5-phospho-D-ribosyl)glycinamide(2-) + (6S)-5,6,7,8-tetrahydrofolate  (intracellular)
   Genes: Caul_2544

20. 5,6,7,8-tetrahydrofolate:NAD+ oxidoreductase, EC 1.5.1.3
   2 H(+) + 2 NADH(2-) + folate <=> (6S)-5,6,7,8-tetrahydrofolate + 2 NAD(+)  (intracellular)
   Genes: Caul_3387

21. 5,10-methylenetetrahydrofolate:NAD+ oxidoreductase, EC 1.5.1.15, 1.5.1.5
   (6R)-5,10-methylenetetrahydrofolate + NAD(+) <=> NADH(2-) + (6R)-5,10-methenyltetrahydrofolate  (intracellular)
   Genes: Caul_1714 or MetaCyc_GH0Y_1727_MONOMER

22. 5,10-methylenetetrahydrofolate:NADP+ oxidoreductase, EC 1.5.1.5
   (6R)-5,10-methylenetetrahydrofolate + NADP(+) <=> (6R)-5,10-methenyltetrahydrofolate + NADPH  (intracellular)
   Genes: Caul_1714 or MetaCyc_GH0Y_1727_MONOMER

23. 5-Formyltetrahydrofolate cyclo-ligase (ADP-forming), EC 6.3.3.2
   H(+) + ATP + 5-Formyltetrahydrofolate <=> H(+) + (6R)-5,10-methenyltetrahydrofolate + ADP + phosphate  (intracellular)
   Genes: Caul_0775

24. S-Aminomethyldihydrolipoylprotein:(6S)-tetrahydrofolate aminomethyltransferase (ammonia-forming), EC 2.1.2.10
   H2O + (6R)-5,10-methenyltetrahydrofolate <=> H(+) + 5-Formyltetrahydrofolate  (intracellular)
   Genes: Caul_4387

25. 5,6,7,8-tetrahydrofolate:NADP+ oxidoreductase, EC 1.5.1.3
   2 H(+) + 2 NADPH + folate <=> 2 NADP(+) + (6S)-5,6,7,8-tetrahydrofolate  (intracellular)
   Genes: Caul_3387

26. 5-Formiminotetrahydrofolate:L-glutamate N-formiminotransferase, EC 2.1.2.5, 4.3.1.4
   L-glutamate + 5-formimidoyltetrahydrofolate(2-) <=> N-formimidoyl-L-glutamate(1-) + (6S)-5,6,7,8-tetrahydrofolate  (intracellular)
   Genes: Caul_1296

27. 5,10-Methylenetetrahydrofolate:D-alanine 2-hydroxymethyltransferase, EC 2.1.2.7
   D-alanine zwitterion + (6R)-5,10-methylenetetrahydrofolate + H2O <=> 2-methylserine zwitterion + (6S)-5,6,7,8-tetrahydrofolate  (intracellular)
   Genes: Caul_3047 or Caul_4387